A KEGG organism pathway
Organism: Legionella sainthelensi (Prokaryotes > Bacteria > other Gammaproteobacteria > Legionella)
Genes are placed on KEGG's reference pathway by orthology. The organism may not use every step.

[Reaction sequence 1]
Step 1: Pyruvate + Thiamin diphosphate => 2-(alpha-Hydroxyethyl)thiamine diphosphate. Pyruvate + Thiamin diphosphate <=> 2-(alpha-Hydroxyethyl)thiamine diphosphate + CO2 (R00014, EC 1.2.4.1). Catalysed by pyruvate dehydrogenase E1 component: aceE (CAB17_13320).
Step 2: 2-(alpha-Hydroxyethyl)thiamine diphosphate + Enzyme N6-(lipoyl)lysine <=> [Dihydrolipoyllysine-residue acetyltransferase] S-acetyldihydrolipoyllysine + Thiamin diphosphate (R03270, EC 1.2.4.1). Catalysed by pyruvate dehydrogenase E1 component: aceE.
Step 3: [Dihydrolipoyllysine-residue acetyltransferase] S-acetyldihydrolipoyllysine => Acetyl-CoA + Enzyme N6-(dihydrolipoyl)lysine. Acetyl-CoA + Enzyme N6-(dihydrolipoyl)lysine <=> CoA + [Dihydrolipoyllysine-residue acetyltransferase] S-acetyldihydrolipoyllysine (R02569, EC 2.3.1.12). Catalysed by pyruvate dehydrogenase E2 component (dihydrolipoyllysine-residue acetyltransferase): aceF (CAB17_13325).
Alternative to steps 1-3: Pyruvate => Acetyl-CoA. Pyruvate + CoA + NAD+ <=> Acetyl-CoA + CO2 + NADH + H+ (R00209, EC 1.2.1.104). Catalysed by pyruvate dehydrogenase E1 component: aceE; dihydrolipoyl dehydrogenase: lpdA (CAB17_13330); pyruvate dehydrogenase E2 component (dihydrolipoyllysine-residue acetyltransferase): aceF.
Step 4: Enzyme N6-(dihydrolipoyl)lysine <=> Enzyme N6-(lipoyl)lysine. Enzyme N6-(dihydrolipoyl)lysine + NAD+ <=> Enzyme N6-(lipoyl)lysine + NADH + H+ (R07618, EC 1.8.1.4). Catalysed by dihydrolipoyl dehydrogenase: lpdA.

[Reaction sequence 2]
Step 1: Octanoyl-[acp] => [Lipoyl-carrier protein E2]-N6-octanoyl-L-lysine. Octanoyl-[acp] + Lipoyl-carrier protein E2 <=> [Lipoyl-carrier protein E2]-N6-octanoyl-L-lysine + Acyl-carrier protein (R12427, EC 2.3.1.181). Catalysed by lipoyl(octanoyl) transferase: lipB (CAB17_13285).
Step 2: [Lipoyl-carrier protein E2]-N6-octanoyl-L-lysine => Enzyme N6-(dihydrolipoyl)lysine. [Lipoyl-carrier protein E2]-N6-octanoyl-L-lysine + [Fe-S] cluster scaffold protein carrying a [4Fe-4S]2+ cluster + 2 S-Adenosyl-L-methionine + 2 Reduced [2Fe-2S] ferredoxin + 8 H+ <=> Enzyme N6-(dihydrolipoyl)lysine + [Fe-S] cluster scaffold protein + 2 Hydrogen sulfide + 4 Fe2+ + 2 L-Methionine + 2 5'-Deoxyadenosine + 2 Oxidized [2Fe-2S] ferredoxin (R12423, EC 2.8.1.8). Catalysed by lipoyl synthase: lipA (CAB17_15765).
Step 3: From the substrate of step 1: Octanoyl-[acp] => [Glycine cleavage system H]-N6-octanoyl-L-lysine. Octanoyl-[acp] + Glycine cleavage system H <=> [Glycine cleavage system H]-N6-octanoyl-L-lysine + Acyl-carrier protein (R12428, EC 2.3.1.181). Catalysed by lipoyl(octanoyl) transferase: lipB.
Step 4: [Glycine cleavage system H]-N6-octanoyl-L-lysine => Dihydrolipoylprotein. [Glycine cleavage system H]-N6-octanoyl-L-lysine + [Fe-S] cluster scaffold protein carrying a [4Fe-4S]2+ cluster + 2 S-Adenosyl-L-methionine + 2 Reduced [2Fe-2S] ferredoxin + 8 H+ <=> Dihydrolipoylprotein + [Fe-S] cluster scaffold protein + 2 Hydrogen sulfide + 4 Fe2+ + 2 L-Methionine + 2 5'-Deoxyadenosine + 2 Oxidized [2Fe-2S] ferredoxin (R12424, EC 2.8.1.8). Catalysed by lipoyl synthase: lipA.

[Reaction sequence 3]
Step 1: Glycine + Lipoylprotein <=> [Protein]-S8-aminomethyldihydrolipoyllysine + CO2 (R03425, EC 1.4.4.2). Catalysed by glycine cleavage system P protein (glycine dehydrogenase) subunit 1: CAB17_03265; glycine cleavage system P protein (glycine dehydrogenase) subunit 2: CAB17_03275.
Step 2: [Protein]-S8-aminomethyldihydrolipoyllysine + Tetrahydrofolate <=> Dihydrolipoylprotein + 5,10-Methylenetetrahydrofolate + Ammonia (R04125, EC 2.1.2.10). Catalysed by glycine cleavage system T protein (aminomethyltransferase): gcvT (CAB17_03255).
Step 3: Dihydrolipoylprotein <=> Lipoylprotein. Dihydrolipoylprotein + NAD+ <=> Lipoylprotein + NADH + H+ (R03815, EC 1.8.1.4). Catalysed by dihydrolipoyl dehydrogenase: lpdA.
Step 4: From the substrate of step 2: Glycine + Tetrahydrofolate => Ammonia + 5,10-Methylenetetrahydrofolate. Glycine + Tetrahydrofolate + NAD+ <=> 5,10-Methylenetetrahydrofolate + Ammonia + CO2 + NADH + H+ (R01221, EC 1.4.1.27). Catalysed by glycine cleavage system P protein (glycine dehydrogenase) subunit 1: CAB17_03265; glycine cleavage system P protein (glycine dehydrogenase) subunit 2: CAB17_03275; dihydrolipoyl dehydrogenase: lpdA; glycine cleavage system T protein (aminomethyltransferase): gcvT; glycine cleavage system H protein: gcvH (CAB17_03260).

[Further reactions]
Links Enzyme N6-(dihydrolipoyl)lysine + 2-Methylpropanoyl-CoA and [Dihydrolipoyllysine-residue (2-methylpropanoyl)transferase] S-(2-methylpropanoyl)dihydrolipoyllysine. 2-Methylpropanoyl-CoA + Enzyme N6-(dihydrolipoyl)lysine <=> CoA + [Dihydrolipoyllysine-residue (2-methylpropanoyl)transferase] S-(2-methylpropanoyl)dihydrolipoyllysine (R02662, EC 2.3.1.168). Catalysed by 2-oxoisovalerate dehydrogenase E2 component (dihydrolipoyl transacylase): CAB17_14560.
Links Enzyme N6-(dihydrolipoyl)lysine + (S)-2-Methylbutanoyl-CoA and [Dihydrolipoyllysine-residue (2-methylpropanoyl)transferase] S-(2-methylbutanoyl)dihydrolipoyllysine. (S)-2-Methylbutanoyl-CoA + Enzyme N6-(dihydrolipoyl)lysine <=> CoA + [Dihydrolipoyllysine-residue (2-methylpropanoyl)transferase] S-(2-methylbutanoyl)dihydrolipoyllysine (R03174, EC 2.3.1.168). Catalysed by 2-oxoisovalerate dehydrogenase E2 component (dihydrolipoyl transacylase): CAB17_14560.
Links Enzyme N6-(dihydrolipoyl)lysine + 3-Methylbutanoyl-CoA and [Dihydrolipoyllysine-residue (2-methylpropanoyl)transferase] S-(3-methylbutanoyl)dihydrolipoyllysine. 3-Methylbutanoyl-CoA + Enzyme N6-(dihydrolipoyl)lysine <=> CoA + [Dihydrolipoyllysine-residue (2-methylpropanoyl)transferase] S-(3-methylbutanoyl)dihydrolipoyllysine (R04097, EC 2.3.1.168). Catalysed by 2-oxoisovalerate dehydrogenase E2 component (dihydrolipoyl transacylase): CAB17_14560.
2-Oxoglutarate + Thiamin diphosphate => 3-Carboxy-1-hydroxypropyl-ThPP. 2-Oxoglutarate + Thiamin diphosphate <=> 3-Carboxy-1-hydroxypropyl-ThPP + CO2 (R00621, EC 1.2.4.2). Catalysed by 2-oxoglutarate dehydrogenase E1 component: CAB17_06095.
3-Carboxy-1-hydroxypropyl-ThPP + Enzyme N6-(lipoyl)lysine <=> [Dihydrolipoyllysine-residue succinyltransferase] S-succinyldihydrolipoyllysine + Thiamin diphosphate (R03316, EC 1.2.4.2). Catalysed by 2-oxoglutarate dehydrogenase E1 component: CAB17_06095.
Links Thiamin diphosphate + 3-Methyl-2-oxobutanoic acid and 2-Methyl-1-hydroxypropyl-ThPP. 3-Methyl-2-oxobutanoic acid + Thiamin diphosphate <=> 2-Methyl-1-hydroxypropyl-ThPP + CO2 (R07599, EC 1.2.4.4). Catalysed by 2-oxoisovalerate dehydrogenase E1 component subunit alpha: pdhA (CAB17_14550); 2-oxoisovalerate dehydrogenase E1 component subunit beta: CAB17_14555; 2-oxoisovalerate dehydrogenase E1 component: CAB17_07415.
Links 2-Methyl-1-hydroxypropyl-ThPP + Enzyme N6-(lipoyl)lysine and Thiamin diphosphate + [Dihydrolipoyllysine-residue (2-methylpropanoyl)transferase] S-(2-methylpropanoyl)dihydrolipoyllysine. 2-Methyl-1-hydroxypropyl-ThPP + Enzyme N6-(lipoyl)lysine <=> [Dihydrolipoyllysine-residue (2-methylpropanoyl)transferase] S-(2-methylpropanoyl)dihydrolipoyllysine + Thiamin diphosphate (R07600, EC 1.2.4.4). Catalysed by 2-oxoisovalerate dehydrogenase E1 component subunit alpha: pdhA; 2-oxoisovalerate dehydrogenase E1 component subunit beta: CAB17_14555; 2-oxoisovalerate dehydrogenase E1 component: CAB17_07415.
Links Thiamin diphosphate + 4-Methyl-2-oxopentanoate and 3-Methyl-1-hydroxybutyl-ThPP. 4-Methyl-2-oxopentanoate + Thiamin diphosphate <=> 3-Methyl-1-hydroxybutyl-ThPP + CO2 (R07601, EC 1.2.4.4). Catalysed by 2-oxoisovalerate dehydrogenase E1 component subunit alpha: pdhA; 2-oxoisovalerate dehydrogenase E1 component subunit beta: CAB17_14555; 2-oxoisovalerate dehydrogenase E1 component: CAB17_07415.
Links 3-Methyl-1-hydroxybutyl-ThPP + Enzyme N6-(lipoyl)lysine and Thiamin diphosphate + [Dihydrolipoyllysine-residue (2-methylpropanoyl)transferase] S-(3-methylbutanoyl)dihydrolipoyllysine. 3-Methyl-1-hydroxybutyl-ThPP + Enzyme N6-(lipoyl)lysine <=> [Dihydrolipoyllysine-residue (2-methylpropanoyl)transferase] S-(3-methylbutanoyl)dihydrolipoyllysine + Thiamin diphosphate (R07602, EC 1.2.4.4). Catalysed by 2-oxoisovalerate dehydrogenase E1 component subunit alpha: pdhA; 2-oxoisovalerate dehydrogenase E1 component subunit beta: CAB17_14555; 2-oxoisovalerate dehydrogenase E1 component: CAB17_07415.
Links Thiamin diphosphate + (S)-3-Methyl-2-oxopentanoic acid and 2-Methyl-1-hydroxybutyl-ThPP. (S)-3-Methyl-2-oxopentanoic acid + Thiamin diphosphate <=> 2-Methyl-1-hydroxybutyl-ThPP + CO2 (R07603, EC 1.2.4.4). Catalysed by 2-oxoisovalerate dehydrogenase E1 component subunit alpha: pdhA; 2-oxoisovalerate dehydrogenase E1 component subunit beta: CAB17_14555; 2-oxoisovalerate dehydrogenase E1 component: CAB17_07415.
Links 2-Methyl-1-hydroxybutyl-ThPP + Enzyme N6-(lipoyl)lysine and Thiamin diphosphate + [Dihydrolipoyllysine-residue (2-methylpropanoyl)transferase] S-(2-methylbutanoyl)dihydrolipoyllysine. 2-Methyl-1-hydroxybutyl-ThPP + Enzyme N6-(lipoyl)lysine <=> [Dihydrolipoyllysine-residue (2-methylpropanoyl)transferase] S-(2-methylbutanoyl)dihydrolipoyllysine + Thiamin diphosphate (R07604, EC 1.2.4.4). Catalysed by 2-oxoisovalerate dehydrogenase E1 component subunit alpha: pdhA; 2-oxoisovalerate dehydrogenase E1 component subunit beta: CAB17_14555; 2-oxoisovalerate dehydrogenase E1 component: CAB17_07415.
[Dihydrolipoyllysine-residue succinyltransferase] S-glutaryldihydrolipoyllysine => Enzyme N6-(dihydrolipoyl)lysine + Glutaryl-CoA. Glutaryl-CoA + Enzyme N6-(dihydrolipoyl)lysine <=> CoA + [Dihydrolipoyllysine-residue succinyltransferase] S-glutaryldihydrolipoyllysine (R02571, EC 2.3.1.61). Catalysed by 2-oxoglutarate dehydrogenase E2 component (dihydrolipoamide succinyltransferase): odhB (CAB17_06100).
[Dihydrolipoyllysine-residue succinyltransferase] S-succinyldihydrolipoyllysine => Succinyl-CoA + Enzyme N6-(dihydrolipoyl)lysine. Succinyl-CoA + Enzyme N6-(dihydrolipoyl)lysine <=> CoA + [Dihydrolipoyllysine-residue succinyltransferase] S-succinyldihydrolipoyllysine (R02570, EC 2.3.1.61). Catalysed by 2-oxoglutarate dehydrogenase E2 component (dihydrolipoamide succinyltransferase): odhB.

This pathway is Lipoic acid metabolism - Legionella sainthelensi.
KEGG pathway lsh00785
Class: Metabolism > Metabolism of cofactors and vitamins

[Modules complete in this genome]
Glycine cleavage system (M00621)
Pyruvate oxidation, pyruvate => acetyl-CoA (M00307)
Lipoic acid biosynthesis, plants and bacteria, octanoyl-ACP => dihydrolipoyl-E2/H (M00881)
